EMBL GEMs Microtetraspora glauca NBRC 14761: Glycine, serine and threonine metabolism
Organism: Microtetraspora glauca NBRC 14761
3 reactions and 6 genes.
The model file names no subsystems; reactions are grouped by the subsystem or pathway that their identifiers have in BiGG, VMH, KEGG or MetaCyc, so a group may be only a fragment of its pathway.

reaction | equation | compartment | EC | gene rule | PMID
BETALDHx: Betaine-aldehyde dehydrogenase | Betaine aldehyde + H2O + NAD+ => Glycine betaine + 2 H+ + NADH | cytosol | 1.2.1.8 | WP_061252894.1 or WP_061260488.1 or WP_082777308.1 or WP_082777633.1 | -
GCCa: Glycine-cleavage complex | Glycine + H+ + Lipoylprotein => CO2 + S Aminomethyldihydrolipoylprotein | cytosol | 1.4.4.2 | WP_061258615.1 | -
SER_AL: SER AL | L-Serine => H+ + Pyruvate + Ammonia | cytosol | 4.3.1.19 | WP_061253722.1 | -

Genes: WP_061252894.1, WP_061260488.1, WP_082777308.1, WP_082777633.1, WP_061258615.1, WP_061253722.1